Quorum sensing - Flavivirga abyssicola
KEGG pathway fay02024
Organism: Flavivirga abyssicola (Prokaryotes > Bacteria > Bacteroidota > Flavivirga)
Derived from the reference map by orthology, which does not show that the pathway is active here.
Class: Cellular Processes > Cellular community - prokaryotes

Genes:
Q4Q34_11975: anthranilate synthase component I family protein [K01657; EC 4.1.3.27]
Q4Q34_11970: aminodeoxychorismate/anthranilate synthase component II [K01658; EC 4.1.3.27]
Q4Q34_13065: AMP-dependent synthetase/ligase [K01897; EC 6.2.1.3]
Q4Q34_15295: glycosyl hydrolase [K01218; EC 3.2.1.78]
Q4Q34_15315: glycosyl hydrolase [K01218; EC 3.2.1.78]
ribA (Q4Q34_00815): GTP cyclohydrolase II [K01497; EC 3.5.4.25]
ribD (Q4Q34_19580): bifunctional diaminohydroxyphosphoribosylaminopyrimidine deaminase/5-amino-6-(5-phosphoribosylamino)uracil reductase RibD [K11752; EC 3.5.4.26, 1.1.1.193]
Q4Q34_13260: ABC transporter substrate-binding protein [K02035]
Q4Q34_13680: ABC transporter permease [K02033]
Q4Q34_03075: ABC transporter permease [K02034]
Q4Q34_06680: ABC transporter ATP-binding protein [K02031]
yidC (Q4Q34_19165): membrane protein insertase YidC [K03217]
secDF (Q4Q34_11775): protein translocase subunit SecDF [K12257]
secE (Q4Q34_12690): preprotein translocase subunit SecE [K03073]
secG (Q4Q34_04125): preprotein translocase subunit SecG [K03075]
secY (Q4Q34_11565): preprotein translocase subunit SecY [K03076]
yajC (Q4Q34_00910): preprotein translocase subunit YajC [K03210]
secA (Q4Q34_01230): preprotein translocase subunit SecA [K03070; EC 7.4.2.8]
ftsY (Q4Q34_01260): signal recognition particle-docking protein FtsY [K03110]
ffh (Q4Q34_11675): signal recognition particle protein [K03106; EC 3.6.5.4]
